Organism: Aeromicrobium endophyticum. Proteins placed by automatic annotation (unreviewed entries).

Sub-pathway: UMP from uracil
Step 1 of 1: uracil phosphoribosyltransferase (EC 2.4.2.9). Genes: upp (DX116_04845, A0A371PAE3)
  UMP + diphosphate = 5-phospho-alpha-D-ribose 1-diphosphate + uracil [RHEA:13017]

Pathway: UMP biosynthesis via salvage pathway (pyrimidine metabolism) in Aeromicrobium endophyticum.
